Pathway: Sulfur metabolism - Lacunisphaera limnophila
KEGG pathway obg00920
Organism: Lacunisphaera limnophila (Prokaryotes > Bacteria > Verrucomicrobiota > Lacunisphaera)
Derived from the reference map by orthology, which does not show that the pathway is active here.
Class: Metabolism > Energy metabolism

[Cysteine biosynthesis, serine => cysteine (module M00021, complete in this genome)]
Step 1: L-Serine => O-Acetyl-L-serine. L-Serine + Acetyl-CoA <=> O-Acetyl-L-serine + CoA (R00586, EC 2.3.1.30). Catalysed by serine O-acetyltransferase: cysE (Verru16b_02728).
Step 2: O-Acetyl-L-serine + Hydrogen sulfide => L-Cysteine. O-Acetyl-L-serine + Hydrogen sulfide <=> L-Cysteine + Acetate (R00897, EC 2.5.1.47). Catalysed by cysteine synthase: cysK (Verru16b_00094).

[Assimilatory sulfate reduction, sulfate => H2S (module M00176, partly present)]
Step 1: Sulfate <=> Adenylyl sulfate. ATP + Sulfate <=> Diphosphate + Adenylyl sulfate (R00529, EC 2.7.7.4). Catalysed by sulfate adenylyltransferase subunit 1: cysNC (Verru16b_01222); sulfate adenylyltransferase subunit 2: cysD (Verru16b_01223).
Step 2: Adenylyl sulfate => 3'-Phosphoadenylyl sulfate. Reaction R00509. No gene is listed for this step.
Step 3: 3'-Phosphoadenylyl sulfate => Sulfite. Thioredoxin + 3'-Phosphoadenylyl sulfate <=> Thioredoxin disulfide + Sulfite + Adenosine 3',5'-bisphosphate (R02021, EC 1.8.4.8). Catalysed by phosphoadenosine phosphosulfate reductase: cysH (Verru16b_01224).
Step 4: Sulfite <=> Hydrogen sulfide. Hydrogen sulfide + 3 NADP+ + 3 H2O <=> Sulfite + 3 NADPH + 3 H+ (R00858, EC 1.8.1.2). Catalysed by sulfite reductase (NADPH) flavoprotein alpha-component: cysJ_2 (Verru16b_03270), cysJ_1 (Verru16b_02261); sulfite reductase (NADPH) hemoprotein beta-component: cysI (Verru16b_01225).

[Further reactions]
- Thiosulfate => Tetrathionate. 2 Thiosulfate + Decylubiquinone <=> Tetrathionate + Decylubiquinol (R07177, EC 1.8.5.2). Catalysed by thiosulfate dehydrogenase (quinone) large subunit: Verru16b_03289.
- 3'-Phosphoadenylyl sulfate => Adenylyl sulfate. 3'-Phosphoadenylyl sulfate + H2O <=> Adenylyl sulfate + Orthophosphate (R00508, EC 3.1.3.7). Catalysed by bifunctional oligoribonuclease and PAP phosphatase NrnA: nrnA (Verru16b_00017).
- O-Succinyl-L-homoserine + Hydrogen sulfide => Succinate + L-Homocysteine. O-Succinyl-L-homoserine + Hydrogen sulfide <=> L-Homocysteine + Succinate (R01288, EC 2.5.1.48). Catalysed by cystathionine gamma-synthase: metB (Verru16b_01465).
- L-Homoserine => O-Succinyl-L-homoserine. Succinyl-CoA + L-Homoserine <=> CoA + O-Succinyl-L-homoserine (R01777, EC 2.3.1.46). Catalysed by homoserine O-acetyltransferase/O-succinyltransferase: metX (Verru16b_03462).

[Other genes on the map]
- ssuA_1 (Verru16b_00097): Putative aliphatic sulfonates-binding protein precursor [K15553]
- ssuC_1 (Verru16b_00095): Putative aliphatic sulfonates transport permease protein SsuC [K15554]
- cmpD_1 (Verru16b_00096): Bicarbonate transport ATP-binding protein CmpD [K15555; EC 7.6.2.14]

[Modules complete in this genome]
- Cysteine biosynthesis, serine => cysteine (M00021)
